LPS core biosynthesis in Helicobacter bilis ATCC 43879

Class: Bacterial outer membrane biogenesis. Proteins placed by automatic annotation (unreviewed entries).

Member: D-glycero-beta-D-manno-heptose 1-phosphate adenylyltransferase (EC 2.7.7.70); D-glycero-beta-D-manno-heptose-7-phosphate kinase (EC 2.7.1.167). Genes: hldE (HRAG_00762, C3XFB6)
  D-glycero-beta-D-manno-heptose 1-phosphate + ATP + H(+) = ADP-D-glycero-beta-D-manno-heptose + diphosphate [RHEA:27465]
  D-glycero-beta-D-manno-heptose 7-phosphate + ATP = D-glycero-beta-D-manno-heptose 1,7-bisphosphate + ADP + H(+) [RHEA:27473]
Member: lipid IVA 3-deoxy-D-manno-octulosonic acid transferase (EC 2.4.99.12). Genes: HRAG_00126 (C3XDI0)
  lipid IVA (E. coli) + CMP-3-deoxy-beta-D-manno-octulosonate = alpha-Kdo-(2->6)-lipid IVA (E. coli) + CMP + H(+) [RHEA:28066]
